Organism: Beauveria brongniartii RCEF 3172. Proteins placed by automatic annotation (unreviewed entries).

Sub-pathway: L-leucine from 3-methyl-2-oxobutanoate
Step 2 of 4: 3-isopropylmalate dehydratase (EC 4.2.1.33). Genes: BBO_05657 (A0A167CET4)
  (2R,3S)-3-isopropylmalate = (2S)-2-isopropylmalate [RHEA:32287]
Step 3 of 4: 3-isopropylmalate dehydrogenase (EC 1.1.1.85). Genes: BBO_02709 (A0A167GYH4)
  (2R,3S)-3-isopropylmalate + NAD(+) = 4-methyl-2-oxopentanoate + CO2 + NADH [RHEA:32271]

Pathway: L-leucine biosynthesis (amino-acid biosynthesis) in Beauveria brongniartii RCEF 3172.
